Threonine and Lysine Metabolism in Pelagicola litorisediminis CECT 8287
Subsystem of EMBL GEMs Pelagicola litorisediminis CECT 8287, a genome-scale metabolic model of Pelagicola litorisediminis CECT 8287. It holds 13 reactions and 15 genes.
The model file names no subsystems; reactions are grouped by the subsystem or pathway that their identifiers have in BiGG, VMH, KEGG or MetaCyc, so a group may be only a fragment of its pathway.

reaction | equation | compartment | EC | gene rule | PMID
Aspartate kinase | L-Aspartate + ATP ⇌ 4-Phospho-L-aspartate + ADP | cytosol | 2.7.2.4 | WP_085892742.1 | -
Aspartate-semialdehyde dehydrogenase | L-Aspartate 4-semialdehyde + NADP+ + Phosphate ⇌ 4-Phospho-L-aspartate + H+ + NADPH | cytosol | 1.2.1.11 | WP_085891114.1 | -
L-allo-threonine dehydrogenase | L-Allo-threonine + NADP+ ⇌ L-2-Amino-3-oxobutanoate + H+ + NADPH | cytosol | 1.1.1.381 | - | -
Homoserine dehydrogenase (NADPH) | L-Homoserine + NADP+ ⇌ L-Aspartate 4-semialdehyde + H+ + NADPH | cytosol | 1.1.1.3 | WP_085891736.1 | -
Dihydrodipicolinate synthase | L-Aspartate 4-semialdehyde + Pyruvate → 2,3-Dihydrodipicolinate + H+ + 2 H2O | cytosol | - | WP_085891289.1 or WP_085892053.1 or WP_085892568.1 | -
Dihydrodipicolinate reductase (NADPH) | 2,3-Dihydrodipicolinate + H+ + NADPH → NADP+ + 2,3,4,5-Tetrahydrodipicolinate | cytosol | 1.3.1.26 | WP_085891069.1 | -
Tetrahydrodipicolinate succinylase | H2O + Succinyl-CoA + 2,3,4,5-Tetrahydrodipicolinate → CoA + N-Succinyl-2-L-amino-6-oxoheptanedioate | cytosol | 2.3.1.117 | WP_085891197.1 | -
Succinyldiaminopimelate transaminase | 2-Oxoglutarate + N-Succinyl-LL-2,6-diaminoheptanedioate ⇌ L-Glutamate + N-Succinyl-2-L-amino-6-oxoheptanedioate | cytosol | 2.6.1.17 | WP_085891595.1 or WP_085893711.1 | -
Homoserine kinase | ATP + L-Homoserine → ADP + H+ + O-Phospho-L-homoserine | cytosol | 2.7.1.39 | - | -
Threonine synthase | H2O + O-Phospho-L-homoserine → Phosphate + L-Threonine | cytosol | 4.2.3.1 | WP_085892227.1 | -
Succinyl-diaminopimelate desuccinylase | H2O + N-Succinyl-LL-2,6-diaminoheptanedioate → LL-2,6-Diaminoheptanedioate + Succinate | cytosol | 3.5.1.18 | WP_085891232.1 or WP_085892942.1 | -
Diaminopimelate epimerase | LL-2,6-Diaminoheptanedioate ⇌ Meso-2,6-Diaminoheptanedioate | cytosol | 5.1.1.7 | WP_085893854.1 | -
Diaminopimelate decarboxylase | Meso-2,6-Diaminoheptanedioate + H+ → CO2 + L-Lysine | cytosol | 4.1.1.20 | WP_085891159.1 | -